L-histidine biosynthesis in Novosphingobium piscinae

Class: Amino-acid biosynthesis. Proteins placed by automatic annotation (unreviewed entries).

Sub-pathway: L-histidine from 5-phospho-alpha-D-ribose 1-diphosphate
Step 1 of 9: ATP phosphoribosyltransferase (EC 2.4.2.17). Genes: hisG (H7F53_06190, A0A7X1FXC2)
  1-(5-phospho-beta-D-ribosyl)-ATP + diphosphate = 5-phospho-alpha-D-ribose 1-diphosphate + ATP [RHEA:18473]
Step 2 of 9: phosphoribosyl-ATP diphosphatase (EC 3.6.1.31). Genes: hisE (H7F53_16500, A0A7X1KRF4)
  1-(5-phospho-beta-D-ribosyl)-ATP + H2O = 1-(5-phospho-beta-D-ribosyl)-5'-AMP + diphosphate + H(+) [RHEA:22828]
Step 3 of 9: phosphoribosyl-AMP cyclohydrolase (EC 3.5.4.19); phosphoribosyl-ATP diphosphatase (EC 3.6.1.31). Genes: hisI (H7F53_09740, A0A7X1FYN4)
  1-(5-phospho-beta-D-ribosyl)-5'-AMP + H2O = 1-(5-phospho-beta-D-ribosyl)-5-[(5-phospho-beta-D-ribosylamino)methylideneamino]imidazole-4-carboxamide [RHEA:20049]
  1-(5-phospho-beta-D-ribosyl)-ATP + H2O = 1-(5-phospho-beta-D-ribosyl)-5'-AMP + diphosphate + H(+) [RHEA:22828]
Step 4 of 9: 1-(5-phosphoribosyl)-5-[(5-phosphoribosylamino)methylideneamino]imidazole-4-carboxamide isomerase (EC 5.3.1.16). Genes: hisA (H7F53_16510, A0A7X1G1C8)
  1-(5-phospho-beta-D-ribosyl)-5-[(5-phospho-beta-D-ribosylamino)methylideneamino]imidazole-4-carboxamide = 5-[(5-phospho-1-deoxy-D-ribulos-1-ylimino)methylamino]-1-(5-phospho-beta-D-ribosyl)imidazole-4-carboxamide [RHEA:15469]
Step 5 of 9: imidazole glycerol-phosphate synthase (EC 4.3.2.10). Genes: hisF (H7F53_16505, A0A7X1KRL7)
  5-[(5-phospho-1-deoxy-D-ribulos-1-ylimino)methylamino]-1-(5-phospho-beta-D-ribosyl)imidazole-4-carboxamide + L-glutamine = D-erythro-1-(imidazol-4-yl)glycerol 3-phosphate + 5-amino-1-(5-phospho-beta-D-ribosyl)imidazole-4-carboxamide + L-glutamate + H(+) [RHEA:24793]
Step 5 of 9: imidazole glycerol-phosphate synthase (EC 4.3.2.10); glutaminase (EC 3.5.1.2). Genes: hisH (H7F53_16515, A0A7X1G2F6)
  5-[(5-phospho-1-deoxy-D-ribulos-1-ylimino)methylamino]-1-(5-phospho-beta-D-ribosyl)imidazole-4-carboxamide + L-glutamine = D-erythro-1-(imidazol-4-yl)glycerol 3-phosphate + 5-amino-1-(5-phospho-beta-D-ribosyl)imidazole-4-carboxamide + L-glutamate + H(+) [RHEA:24793]
  L-glutamine + H2O = L-glutamate + NH4(+) [RHEA:15889]
Step 6 of 9: imidazoleglycerol-phosphate dehydratase (EC 4.2.1.19). Genes: hisB (H7F53_16520, A0A7X1G162)
  D-erythro-1-(imidazol-4-yl)glycerol 3-phosphate = 3-(imidazol-4-yl)-2-oxopropyl phosphate + H2O [RHEA:11040]
Step 7 of 9: histidinol-phosphate transaminase (EC 2.6.1.9). Genes: hisC (H7F53_07795, A0A7X1KPS5)
  L-histidinol phosphate + 2-oxoglutarate = 3-(imidazol-4-yl)-2-oxopropyl phosphate + L-glutamate [RHEA:23744]
Step 9 of 9: histidinol dehydrogenase (EC 1.1.1.23). Genes: hisD (H7F53_06195, A0A7X1KPF5)
  L-histidinol + 2 NAD(+) + H2O = L-histidine + 2 NADH + 3 H(+) [RHEA:20641]
